Regulon: BGIOSGA011963 targets (part 3 of 8)
Species: Oryza sativa Indica Group
Database: PlantRegMap
Method: promoter scan with the factor's binding motif, no further support

Genes with the motif in their promoter, continued:
BGIOSGA009801, BGIOSGA009803, BGIOSGA009805, BGIOSGA009806, BGIOSGA009807, BGIOSGA009808, BGIOSGA009810, BGIOSGA009817, BGIOSGA009821, BGIOSGA009822, BGIOSGA009823, BGIOSGA009824, BGIOSGA009825, BGIOSGA009826, BGIOSGA009827, BGIOSGA009828, BGIOSGA009829, BGIOSGA009831, BGIOSGA009832, BGIOSGA009835, BGIOSGA009837, BGIOSGA009838, BGIOSGA009840, BGIOSGA009842, BGIOSGA009843,
BGIOSGA009844, BGIOSGA009845, BGIOSGA009846, BGIOSGA009848, BGIOSGA009852, BGIOSGA009853, BGIOSGA009854, BGIOSGA009855, BGIOSGA009856, BGIOSGA009859, BGIOSGA009863, BGIOSGA009865, BGIOSGA009872, BGIOSGA009873, BGIOSGA009876, BGIOSGA009879, BGIOSGA009882, BGIOSGA009884, BGIOSGA009889, BGIOSGA009890, BGIOSGA009892, BGIOSGA009895, BGIOSGA009897, BGIOSGA009898, BGIOSGA009900,
BGIOSGA009903, BGIOSGA009909, BGIOSGA009910, BGIOSGA009911, BGIOSGA009915, BGIOSGA009918, BGIOSGA009919, BGIOSGA009923, BGIOSGA009924, BGIOSGA009928, BGIOSGA009933, BGIOSGA009935, BGIOSGA009936, BGIOSGA009939, BGIOSGA009943, BGIOSGA009945, BGIOSGA009951, BGIOSGA009954, BGIOSGA009957, BGIOSGA009958, BGIOSGA009961, BGIOSGA009962, BGIOSGA009963, BGIOSGA009964, BGIOSGA009966,
BGIOSGA009967, BGIOSGA009968, BGIOSGA009970, BGIOSGA009971, BGIOSGA009974, BGIOSGA009975, BGIOSGA009979, BGIOSGA009982, BGIOSGA009984, BGIOSGA009985, BGIOSGA009986, BGIOSGA009992, BGIOSGA009993, BGIOSGA009994, BGIOSGA009998, BGIOSGA010000, BGIOSGA010002, BGIOSGA010009, BGIOSGA010010, BGIOSGA010011, BGIOSGA010012, BGIOSGA010015, BGIOSGA010025, BGIOSGA010028, BGIOSGA010029,
BGIOSGA010032, BGIOSGA010033, BGIOSGA010036, BGIOSGA010037, BGIOSGA010040, BGIOSGA010043, BGIOSGA010045, BGIOSGA010046, BGIOSGA010047, BGIOSGA010054, BGIOSGA010057, BGIOSGA010063, BGIOSGA010064, BGIOSGA010068, BGIOSGA010071, BGIOSGA010072, BGIOSGA010078, BGIOSGA010079, BGIOSGA010080, BGIOSGA010081, BGIOSGA010082, BGIOSGA010083, BGIOSGA010084, BGIOSGA010086, BGIOSGA010087,
BGIOSGA010088, BGIOSGA010089, BGIOSGA010095, BGIOSGA010097, BGIOSGA010100, BGIOSGA010101, BGIOSGA010102, BGIOSGA010103, BGIOSGA010104, BGIOSGA010105, BGIOSGA010106, BGIOSGA010108, BGIOSGA010109, BGIOSGA010110, BGIOSGA010113, BGIOSGA010118, BGIOSGA010119, BGIOSGA010123, BGIOSGA010124, BGIOSGA010125, BGIOSGA010127, BGIOSGA010128, BGIOSGA010131, BGIOSGA010134, BGIOSGA010135,
BGIOSGA010136, BGIOSGA010137, BGIOSGA010141, BGIOSGA010142, BGIOSGA010143, BGIOSGA010144, BGIOSGA010145, BGIOSGA010147, BGIOSGA010149, BGIOSGA010154, BGIOSGA010159, BGIOSGA010161, BGIOSGA010165, BGIOSGA010166, BGIOSGA010171, BGIOSGA010178, BGIOSGA010188, BGIOSGA010193, BGIOSGA010194, BGIOSGA010195, BGIOSGA010196, BGIOSGA010200, BGIOSGA010202, BGIOSGA010203, BGIOSGA010205,
BGIOSGA010206, BGIOSGA010208, BGIOSGA010211, BGIOSGA010213, BGIOSGA010214, BGIOSGA010220, BGIOSGA010223, BGIOSGA010224, BGIOSGA010226, BGIOSGA010227, BGIOSGA010231, BGIOSGA010233, BGIOSGA010234, BGIOSGA010236, BGIOSGA010238, BGIOSGA010240, BGIOSGA010244, BGIOSGA010245, BGIOSGA010248, BGIOSGA010249, BGIOSGA010250, BGIOSGA010251, BGIOSGA010255, BGIOSGA010256, BGIOSGA010262,
BGIOSGA010264, BGIOSGA010266, BGIOSGA010267, BGIOSGA010269, BGIOSGA010271, BGIOSGA010272, BGIOSGA010274, BGIOSGA010275, BGIOSGA010279, BGIOSGA010282, BGIOSGA010285, BGIOSGA010288, BGIOSGA010290, BGIOSGA010295, BGIOSGA010298, BGIOSGA010299, BGIOSGA010300, BGIOSGA010304, BGIOSGA010305, BGIOSGA010306, BGIOSGA010314, BGIOSGA010316, BGIOSGA010317, BGIOSGA010319, BGIOSGA010320,
BGIOSGA010322, BGIOSGA010327, BGIOSGA010328, BGIOSGA010334, BGIOSGA010335, BGIOSGA010336, BGIOSGA010340, BGIOSGA010341, BGIOSGA010342, BGIOSGA010343, BGIOSGA010344, BGIOSGA010345, BGIOSGA010346, BGIOSGA010348, BGIOSGA010349, BGIOSGA010353, BGIOSGA010354, BGIOSGA010355, BGIOSGA010358, BGIOSGA010361, BGIOSGA010365, BGIOSGA010368, BGIOSGA010370, BGIOSGA010371, BGIOSGA010373,
BGIOSGA010374, BGIOSGA010375, BGIOSGA010379, BGIOSGA010380, BGIOSGA010394, BGIOSGA010399, BGIOSGA010401, BGIOSGA010409, BGIOSGA010411, BGIOSGA010425, BGIOSGA010427, BGIOSGA010435, BGIOSGA010441, BGIOSGA010446, BGIOSGA010448, BGIOSGA010449, BGIOSGA010450, BGIOSGA010452, BGIOSGA010453, BGIOSGA010458, BGIOSGA010459, BGIOSGA010460, BGIOSGA010464, BGIOSGA010465, BGIOSGA010467,
BGIOSGA010472, BGIOSGA010476, BGIOSGA010479, BGIOSGA010481, BGIOSGA010485, BGIOSGA010486, BGIOSGA010489, BGIOSGA010494, BGIOSGA010497, BGIOSGA010501, BGIOSGA010503, BGIOSGA010509, BGIOSGA010510, BGIOSGA010511, BGIOSGA010512, BGIOSGA010515, BGIOSGA010516, BGIOSGA010518, BGIOSGA010520, BGIOSGA010521, BGIOSGA010528, BGIOSGA010531, BGIOSGA010534, BGIOSGA010538, BGIOSGA010539,
BGIOSGA010542, BGIOSGA010544, BGIOSGA010546, BGIOSGA010554, BGIOSGA010555, BGIOSGA010560, BGIOSGA010563, BGIOSGA010564, BGIOSGA010567, BGIOSGA010573, BGIOSGA010575, BGIOSGA010579, BGIOSGA010584, BGIOSGA010585, BGIOSGA010586, BGIOSGA010590, BGIOSGA010591, BGIOSGA010593, BGIOSGA010596, BGIOSGA010600, BGIOSGA010602, BGIOSGA010605, BGIOSGA010606, BGIOSGA010611, BGIOSGA010613,
BGIOSGA010614, BGIOSGA010619, BGIOSGA010625, BGIOSGA010627, BGIOSGA010629, BGIOSGA010631, BGIOSGA010632, BGIOSGA010633, BGIOSGA010637, BGIOSGA010638, BGIOSGA010639, BGIOSGA010642, BGIOSGA010645, BGIOSGA010647, BGIOSGA010648, BGIOSGA010654, BGIOSGA010662, BGIOSGA010666, BGIOSGA010667, BGIOSGA010679, BGIOSGA010684, BGIOSGA010685, BGIOSGA010686, BGIOSGA010689, BGIOSGA010692,
BGIOSGA010693, BGIOSGA010694, BGIOSGA010695, BGIOSGA010697, BGIOSGA010698, BGIOSGA010700, BGIOSGA010701, BGIOSGA010704, BGIOSGA010705, BGIOSGA010706, BGIOSGA010711, BGIOSGA010714, BGIOSGA010715, BGIOSGA010716, BGIOSGA010723, BGIOSGA010725, BGIOSGA010726, BGIOSGA010727, BGIOSGA010730, BGIOSGA010731, BGIOSGA010733, BGIOSGA010734, BGIOSGA010735, BGIOSGA010736, BGIOSGA010738,
BGIOSGA010745, BGIOSGA010747, BGIOSGA010748, BGIOSGA010749, BGIOSGA010751, BGIOSGA010752, BGIOSGA010753, BGIOSGA010754, BGIOSGA010758, BGIOSGA010759, BGIOSGA010760, BGIOSGA010761, BGIOSGA010764, BGIOSGA010767, BGIOSGA010770, BGIOSGA010772, BGIOSGA010775, BGIOSGA010776, BGIOSGA010777, BGIOSGA010778, BGIOSGA010779, BGIOSGA010780, BGIOSGA010781, BGIOSGA010789, BGIOSGA010791,
BGIOSGA010800, BGIOSGA010801, BGIOSGA010804, BGIOSGA010809, BGIOSGA010810, BGIOSGA010812, BGIOSGA010813, BGIOSGA010815, BGIOSGA010816, BGIOSGA010817, BGIOSGA010818, BGIOSGA010819, BGIOSGA010824, BGIOSGA010825, BGIOSGA010826, BGIOSGA010829, BGIOSGA010833, BGIOSGA010835, BGIOSGA010839, BGIOSGA010844, BGIOSGA010846, BGIOSGA010851, BGIOSGA010853, BGIOSGA010854, BGIOSGA010858,
BGIOSGA010859, BGIOSGA010870, BGIOSGA010876, BGIOSGA010877, BGIOSGA010878, BGIOSGA010880, BGIOSGA010881, BGIOSGA010883, BGIOSGA010885, BGIOSGA010886, BGIOSGA010891, BGIOSGA010894, BGIOSGA010904, BGIOSGA010907, BGIOSGA010908, BGIOSGA010909, BGIOSGA010910, BGIOSGA010912, BGIOSGA010914, BGIOSGA010922, BGIOSGA010924, BGIOSGA010925, BGIOSGA010928, BGIOSGA010931, BGIOSGA010934,
BGIOSGA010935, BGIOSGA010938, BGIOSGA010939, BGIOSGA010940, BGIOSGA010945, BGIOSGA010946, BGIOSGA010949, BGIOSGA010951, BGIOSGA010956, BGIOSGA010961, BGIOSGA010962, BGIOSGA010966, BGIOSGA010967, BGIOSGA010974, BGIOSGA010980, BGIOSGA010981, BGIOSGA010985, BGIOSGA010988, BGIOSGA010989, BGIOSGA010991, BGIOSGA010992, BGIOSGA010993, BGIOSGA010994, BGIOSGA011006, BGIOSGA011009,
BGIOSGA011012, BGIOSGA011016, BGIOSGA011023, BGIOSGA011026, BGIOSGA011028, BGIOSGA011032, BGIOSGA011036, BGIOSGA011040, BGIOSGA011048, BGIOSGA011052, BGIOSGA011053, BGIOSGA011055, BGIOSGA011056, BGIOSGA011059, BGIOSGA011061, BGIOSGA011063, BGIOSGA011064, BGIOSGA011070, BGIOSGA011073, BGIOSGA011076, BGIOSGA011078, BGIOSGA011080, BGIOSGA011085, BGIOSGA011088, BGIOSGA011089,
BGIOSGA011090, BGIOSGA011092, BGIOSGA011093, BGIOSGA011094, BGIOSGA011096, BGIOSGA011097, BGIOSGA011099, BGIOSGA011100, BGIOSGA011101, BGIOSGA011106, BGIOSGA011108, BGIOSGA011115, BGIOSGA011116, BGIOSGA011118, BGIOSGA011119, BGIOSGA011126, BGIOSGA011134, BGIOSGA011139, BGIOSGA011145, BGIOSGA011146, BGIOSGA011149, BGIOSGA011151, BGIOSGA011154, BGIOSGA011162, BGIOSGA011167,
BGIOSGA011168, BGIOSGA011170, BGIOSGA011174, BGIOSGA011175, BGIOSGA011178, BGIOSGA011179, BGIOSGA011180, BGIOSGA011182, BGIOSGA011183, BGIOSGA011192, BGIOSGA011198, BGIOSGA011201, BGIOSGA011208, BGIOSGA011210, BGIOSGA011212, BGIOSGA011215, BGIOSGA011219, BGIOSGA011220, BGIOSGA011221, BGIOSGA011223, BGIOSGA011224, BGIOSGA011227, BGIOSGA011228, BGIOSGA011229, BGIOSGA011230,
BGIOSGA011233, BGIOSGA011236, BGIOSGA011239, BGIOSGA011242, BGIOSGA011247, BGIOSGA011249, BGIOSGA011251, BGIOSGA011253, BGIOSGA011256, BGIOSGA011257, BGIOSGA011259, BGIOSGA011261, BGIOSGA011262, BGIOSGA011263, BGIOSGA011264, BGIOSGA011268, BGIOSGA011270, BGIOSGA011272, BGIOSGA011273, BGIOSGA011274, BGIOSGA011280, BGIOSGA011282, BGIOSGA011283, BGIOSGA011286, BGIOSGA011288,
BGIOSGA011289, BGIOSGA011292, BGIOSGA011293, BGIOSGA011294, BGIOSGA011299, BGIOSGA011300, BGIOSGA011301, BGIOSGA011304, BGIOSGA011306, BGIOSGA011307, BGIOSGA011316, BGIOSGA011317, BGIOSGA011320, BGIOSGA011327, BGIOSGA011330, BGIOSGA011333, BGIOSGA011336, BGIOSGA011338, BGIOSGA011339, BGIOSGA011340, BGIOSGA011341, BGIOSGA011343, BGIOSGA011344, BGIOSGA011345, BGIOSGA011354,
BGIOSGA011356, BGIOSGA011357, BGIOSGA011361, BGIOSGA011365, BGIOSGA011367, BGIOSGA011371, BGIOSGA011372, BGIOSGA011374, BGIOSGA011375, BGIOSGA011377, BGIOSGA011383, BGIOSGA011384, BGIOSGA011386, BGIOSGA011387, BGIOSGA011388, BGIOSGA011389, BGIOSGA011390, BGIOSGA011391, BGIOSGA011393, BGIOSGA011396, BGIOSGA011404, BGIOSGA011405, BGIOSGA011407, BGIOSGA011413, BGIOSGA011414,
BGIOSGA011416, BGIOSGA011417, BGIOSGA011418, BGIOSGA011419, BGIOSGA011420, BGIOSGA011421, BGIOSGA011423, BGIOSGA011429, BGIOSGA011433, BGIOSGA011434, BGIOSGA011437, BGIOSGA011438, BGIOSGA011445, BGIOSGA011446, BGIOSGA011447, BGIOSGA011448, BGIOSGA011449, BGIOSGA011456, BGIOSGA011462, BGIOSGA011463, BGIOSGA011473, BGIOSGA011476, BGIOSGA011478, BGIOSGA011481, BGIOSGA011488,
BGIOSGA011490, BGIOSGA011492, BGIOSGA011494, BGIOSGA011496, BGIOSGA011497, BGIOSGA011499, BGIOSGA011501, BGIOSGA011502, BGIOSGA011506, BGIOSGA011509, BGIOSGA011510, BGIOSGA011514, BGIOSGA011518, BGIOSGA011520, BGIOSGA011521, BGIOSGA011525, BGIOSGA011526, BGIOSGA011527, BGIOSGA011528, BGIOSGA011529, BGIOSGA011530, BGIOSGA011531, BGIOSGA011533, BGIOSGA011535, BGIOSGA011537,
BGIOSGA011540, BGIOSGA011541, BGIOSGA011544, BGIOSGA011545, BGIOSGA011546, BGIOSGA011549, BGIOSGA011555, BGIOSGA011556, BGIOSGA011559, BGIOSGA011560, BGIOSGA011561, BGIOSGA011563, BGIOSGA011566, BGIOSGA011567, BGIOSGA011569, BGIOSGA011570, BGIOSGA011573, BGIOSGA011577, BGIOSGA011578, BGIOSGA011579, BGIOSGA011580, BGIOSGA011581, BGIOSGA011583, BGIOSGA011584, BGIOSGA011585,
BGIOSGA011591, BGIOSGA011592, BGIOSGA011593, BGIOSGA011595, BGIOSGA011597, BGIOSGA011598, BGIOSGA011599, BGIOSGA011600, BGIOSGA011602, BGIOSGA011604, BGIOSGA011611, BGIOSGA011616, BGIOSGA011621, BGIOSGA011624, BGIOSGA011625, BGIOSGA011626, BGIOSGA011630, BGIOSGA011631, BGIOSGA011632, BGIOSGA011634, BGIOSGA011641, BGIOSGA011645, BGIOSGA011646, BGIOSGA011649, BGIOSGA011653,
BGIOSGA011655, BGIOSGA011656, BGIOSGA011659, BGIOSGA011662, BGIOSGA011663, BGIOSGA011668, BGIOSGA011672, BGIOSGA011673, BGIOSGA011680, BGIOSGA011683, BGIOSGA011689, BGIOSGA011692, BGIOSGA011698, BGIOSGA011699, BGIOSGA011702, BGIOSGA011703, BGIOSGA011708, BGIOSGA011709, BGIOSGA011710, BGIOSGA011711, BGIOSGA011712, BGIOSGA011716, BGIOSGA011720, BGIOSGA011722, BGIOSGA011724,
BGIOSGA011725, BGIOSGA011726, BGIOSGA011728, BGIOSGA011729, BGIOSGA011730, BGIOSGA011731, BGIOSGA011732, BGIOSGA011735, BGIOSGA011738, BGIOSGA011740, BGIOSGA011741, BGIOSGA011742, BGIOSGA011743, BGIOSGA011744, BGIOSGA011745, BGIOSGA011746, BGIOSGA011751, BGIOSGA011755, BGIOSGA011758, BGIOSGA011759, BGIOSGA011762, BGIOSGA011768, BGIOSGA011771, BGIOSGA011772, BGIOSGA011773,
BGIOSGA011775, BGIOSGA011776, BGIOSGA011779, BGIOSGA011784, BGIOSGA011785, BGIOSGA011786, BGIOSGA011787, BGIOSGA011790, BGIOSGA011791, BGIOSGA011792, BGIOSGA011799, BGIOSGA011800, BGIOSGA011801, BGIOSGA011802, BGIOSGA011803, BGIOSGA011804, BGIOSGA011808, BGIOSGA011815, BGIOSGA011819, BGIOSGA011826, BGIOSGA011828, BGIOSGA011832, BGIOSGA011833, BGIOSGA011835, BGIOSGA011839,
BGIOSGA011842, BGIOSGA011843, BGIOSGA011845, BGIOSGA011849, BGIOSGA011851, BGIOSGA011852, BGIOSGA011854, BGIOSGA011860, BGIOSGA011861, BGIOSGA011865, BGIOSGA011867, BGIOSGA011869, BGIOSGA011871, BGIOSGA011874, BGIOSGA011875, BGIOSGA011876, BGIOSGA011879, BGIOSGA011889, BGIOSGA011892, BGIOSGA011894, BGIOSGA011895, BGIOSGA011897, BGIOSGA011899, BGIOSGA011901, BGIOSGA011903,
BGIOSGA011908, BGIOSGA011914, BGIOSGA011919, BGIOSGA011922, BGIOSGA011925, BGIOSGA011929, BGIOSGA011930, BGIOSGA011931, BGIOSGA011932, BGIOSGA011933, BGIOSGA011934, BGIOSGA011935, BGIOSGA011936, BGIOSGA011938, BGIOSGA011943, BGIOSGA011944, BGIOSGA011946, BGIOSGA011947, BGIOSGA011961, BGIOSGA011964, BGIOSGA011965, BGIOSGA011969, BGIOSGA011976, BGIOSGA011979, BGIOSGA011980,
BGIOSGA011982, BGIOSGA011983, BGIOSGA011987, BGIOSGA011989, BGIOSGA011999, BGIOSGA012000, BGIOSGA012001, BGIOSGA012002, BGIOSGA012003, BGIOSGA012005, BGIOSGA012007, BGIOSGA012008, BGIOSGA012009, BGIOSGA012013, BGIOSGA012014, BGIOSGA012016, BGIOSGA012018, BGIOSGA012020, BGIOSGA012026, BGIOSGA012028, BGIOSGA012029, BGIOSGA012032, BGIOSGA012033, BGIOSGA012035, BGIOSGA012038,
BGIOSGA012039, BGIOSGA012040, BGIOSGA012048, BGIOSGA012049, BGIOSGA012050, BGIOSGA012051, BGIOSGA012053, BGIOSGA012054, BGIOSGA012056, BGIOSGA012058, BGIOSGA012059, BGIOSGA012060, BGIOSGA012061, BGIOSGA012063, BGIOSGA012066, BGIOSGA012067, BGIOSGA012071, BGIOSGA012074, BGIOSGA012075, BGIOSGA012077, BGIOSGA012078, BGIOSGA012080, BGIOSGA012083, BGIOSGA012084, BGIOSGA012085,
BGIOSGA012086, BGIOSGA012089, BGIOSGA012093, BGIOSGA012097, BGIOSGA012103, BGIOSGA012104, BGIOSGA012111, BGIOSGA012112, BGIOSGA012113, BGIOSGA012116, BGIOSGA012119, BGIOSGA012120, BGIOSGA012128, BGIOSGA012134, BGIOSGA012135, BGIOSGA012136, BGIOSGA012137, BGIOSGA012141, BGIOSGA012144, BGIOSGA012145, BGIOSGA012148, BGIOSGA012151, BGIOSGA012154, BGIOSGA012155, BGIOSGA012160,
BGIOSGA012161, BGIOSGA012162, BGIOSGA012164, BGIOSGA012167, BGIOSGA012168, BGIOSGA012171, BGIOSGA012174, BGIOSGA012175, BGIOSGA012176, BGIOSGA012181, BGIOSGA012183, BGIOSGA012189, BGIOSGA012194, BGIOSGA012196, BGIOSGA012197, BGIOSGA012199, BGIOSGA012203, BGIOSGA012204, BGIOSGA012205, BGIOSGA012206, BGIOSGA012212, BGIOSGA012214, BGIOSGA012222, BGIOSGA012225, BGIOSGA012230,
BGIOSGA012231, BGIOSGA012234, BGIOSGA012235, BGIOSGA012236, BGIOSGA012239, BGIOSGA012241, BGIOSGA012242, BGIOSGA012248, BGIOSGA012249, BGIOSGA012250, BGIOSGA012252, BGIOSGA012255, BGIOSGA012256, BGIOSGA012259, BGIOSGA012260, BGIOSGA012261, BGIOSGA012262, BGIOSGA012263, BGIOSGA012265, BGIOSGA012268, BGIOSGA012269, BGIOSGA012271, BGIOSGA012272, BGIOSGA012276, BGIOSGA012281,
BGIOSGA012284, BGIOSGA012286, BGIOSGA012287, BGIOSGA012290, BGIOSGA012292, BGIOSGA012294, BGIOSGA012299, BGIOSGA012300, BGIOSGA012302, BGIOSGA012305, BGIOSGA012306, BGIOSGA012309, BGIOSGA012310, BGIOSGA012320, BGIOSGA012324, BGIOSGA012325, BGIOSGA012328, BGIOSGA012329, BGIOSGA012330, BGIOSGA012331, BGIOSGA012335, BGIOSGA012339, BGIOSGA012346, BGIOSGA012348, BGIOSGA012349,
BGIOSGA012351, BGIOSGA012352, BGIOSGA012353, BGIOSGA012354, BGIOSGA012355, BGIOSGA012356, BGIOSGA012361, BGIOSGA012363, BGIOSGA012365, BGIOSGA012366, BGIOSGA012367, BGIOSGA012369, BGIOSGA012370, BGIOSGA012373, BGIOSGA012379, BGIOSGA012381, BGIOSGA012383, BGIOSGA012385, BGIOSGA012388, BGIOSGA012390, BGIOSGA012399, BGIOSGA012403, BGIOSGA012407, BGIOSGA012408, BGIOSGA012410,
BGIOSGA012411, BGIOSGA012412, BGIOSGA012413, BGIOSGA012415, BGIOSGA012416, BGIOSGA012418, BGIOSGA012419, BGIOSGA012420, BGIOSGA012421, BGIOSGA012422, BGIOSGA012425, BGIOSGA012430, BGIOSGA012431, BGIOSGA012434, BGIOSGA012435, BGIOSGA012437, BGIOSGA012438, BGIOSGA012439, BGIOSGA012442, BGIOSGA012444, BGIOSGA012446, BGIOSGA012447, BGIOSGA012448, BGIOSGA012452, BGIOSGA012453,
BGIOSGA012454, BGIOSGA012457, BGIOSGA012462, BGIOSGA012464, BGIOSGA012465, BGIOSGA012468, BGIOSGA012470, BGIOSGA012471, BGIOSGA012473, BGIOSGA012479, BGIOSGA012480, BGIOSGA012484, BGIOSGA012487, BGIOSGA012491, BGIOSGA012492, BGIOSGA012493, BGIOSGA012494, BGIOSGA012495, BGIOSGA012496, BGIOSGA012505, BGIOSGA012511, BGIOSGA012512, BGIOSGA012516, BGIOSGA012523, BGIOSGA012524,
BGIOSGA012525, BGIOSGA012526, BGIOSGA012532, BGIOSGA012533, BGIOSGA012537, BGIOSGA012538, BGIOSGA012541, BGIOSGA012546, BGIOSGA012551, BGIOSGA012555, BGIOSGA012560, BGIOSGA012562, BGIOSGA012563, BGIOSGA012567, BGIOSGA012571, BGIOSGA012572, BGIOSGA012573, BGIOSGA012577, BGIOSGA012578, BGIOSGA012579, BGIOSGA012581, BGIOSGA012588, BGIOSGA012589, BGIOSGA012590, BGIOSGA012591,
BGIOSGA012592, BGIOSGA012593, BGIOSGA012595, BGIOSGA012597, BGIOSGA012601, BGIOSGA012603, BGIOSGA012605, BGIOSGA012607, BGIOSGA012608, BGIOSGA012609, BGIOSGA012610, BGIOSGA012612, BGIOSGA012613, BGIOSGA012614, BGIOSGA012615, BGIOSGA012620, BGIOSGA012622, BGIOSGA012625, BGIOSGA012629, BGIOSGA012631, BGIOSGA012632, BGIOSGA012637, BGIOSGA012641, BGIOSGA012642, BGIOSGA012644,
BGIOSGA012645, BGIOSGA012646, BGIOSGA012647, BGIOSGA012648, BGIOSGA012649, BGIOSGA012654, BGIOSGA012655, BGIOSGA012657, BGIOSGA012660, BGIOSGA012663, BGIOSGA012665, BGIOSGA012666, BGIOSGA012671, BGIOSGA012672, BGIOSGA012673, BGIOSGA012675, BGIOSGA012676, BGIOSGA012682, BGIOSGA012683, BGIOSGA012686, BGIOSGA012689, BGIOSGA012691, BGIOSGA012692, BGIOSGA012695, BGIOSGA012696,
BGIOSGA012698, BGIOSGA012699, BGIOSGA012700, BGIOSGA012703, BGIOSGA012704, BGIOSGA012705, BGIOSGA012711, BGIOSGA012714, BGIOSGA012716, BGIOSGA012718, BGIOSGA012719, BGIOSGA012720, BGIOSGA012721, BGIOSGA012722, BGIOSGA012726, BGIOSGA012728, BGIOSGA012730, BGIOSGA012739, BGIOSGA012741, BGIOSGA012742, BGIOSGA012743, BGIOSGA012744, BGIOSGA012745, BGIOSGA012746, BGIOSGA012750,
BGIOSGA012751, BGIOSGA012754, BGIOSGA012755, BGIOSGA012756, BGIOSGA012758, BGIOSGA012760, BGIOSGA012763, BGIOSGA012764, BGIOSGA012767, BGIOSGA012770, BGIOSGA012773, BGIOSGA012774, BGIOSGA012777, BGIOSGA012778, BGIOSGA012780, BGIOSGA012781, BGIOSGA012782, BGIOSGA012783, BGIOSGA012784, BGIOSGA012787, BGIOSGA012788, BGIOSGA012791, BGIOSGA012792, BGIOSGA012796, BGIOSGA012803,
BGIOSGA012805, BGIOSGA012806, BGIOSGA012807, BGIOSGA012808, BGIOSGA012811, BGIOSGA012812, BGIOSGA012815, BGIOSGA012825, BGIOSGA012826, BGIOSGA012829, BGIOSGA012830, BGIOSGA012834, BGIOSGA012835, BGIOSGA012837, BGIOSGA012838, BGIOSGA012844, BGIOSGA012847, BGIOSGA012848, BGIOSGA012850, BGIOSGA012851, BGIOSGA012855, BGIOSGA012860, BGIOSGA012862, BGIOSGA012863, BGIOSGA012868,
BGIOSGA012869, BGIOSGA012870, BGIOSGA012872, BGIOSGA012883, BGIOSGA012885, BGIOSGA012888, BGIOSGA012889, BGIOSGA012891, BGIOSGA012894, BGIOSGA012897, BGIOSGA012904, BGIOSGA012906, BGIOSGA012909, BGIOSGA012910, BGIOSGA012911, BGIOSGA012915, BGIOSGA012917, BGIOSGA012921, BGIOSGA012922, BGIOSGA012923, BGIOSGA012925, BGIOSGA012929, BGIOSGA012930, BGIOSGA012931, BGIOSGA012932,
BGIOSGA012933, BGIOSGA012936, BGIOSGA012937, BGIOSGA012942, BGIOSGA012946, BGIOSGA012947, BGIOSGA012949, BGIOSGA012959, BGIOSGA012962, BGIOSGA012964, BGIOSGA012978, BGIOSGA012980, BGIOSGA012982, BGIOSGA012984, BGIOSGA012985, BGIOSGA012986, BGIOSGA012988, BGIOSGA012989, BGIOSGA012994, BGIOSGA012995, BGIOSGA012996, BGIOSGA012997, BGIOSGA013002, BGIOSGA013004, BGIOSGA013005,
BGIOSGA013006, BGIOSGA013016, BGIOSGA013017, BGIOSGA013018, BGIOSGA013020, BGIOSGA013025, BGIOSGA013026, BGIOSGA013027, BGIOSGA013028, BGIOSGA013031, BGIOSGA013034, BGIOSGA013035, BGIOSGA013037, BGIOSGA013038, BGIOSGA013039, BGIOSGA013044, BGIOSGA013045, BGIOSGA013046, BGIOSGA013050, BGIOSGA013053, BGIOSGA013055, BGIOSGA013056, BGIOSGA013061, BGIOSGA013064, BGIOSGA013065,
BGIOSGA013066, BGIOSGA013067, BGIOSGA013077, BGIOSGA013079, BGIOSGA013081, BGIOSGA013086, BGIOSGA013089, BGIOSGA013090, BGIOSGA013093, BGIOSGA013099, BGIOSGA013100, BGIOSGA013101, BGIOSGA013103, BGIOSGA013106, BGIOSGA013107, BGIOSGA013108, BGIOSGA013112, BGIOSGA013113, BGIOSGA013116, BGIOSGA013117, BGIOSGA013119, BGIOSGA013122, BGIOSGA013123, BGIOSGA013135, BGIOSGA013147,
BGIOSGA013153, BGIOSGA013154, BGIOSGA013155, BGIOSGA013157, BGIOSGA013158, BGIOSGA013159, BGIOSGA013163, BGIOSGA013164, BGIOSGA013167, BGIOSGA013174, BGIOSGA013175, BGIOSGA013177, BGIOSGA013178, BGIOSGA013180, BGIOSGA013181, BGIOSGA013183, BGIOSGA013184, BGIOSGA013186, BGIOSGA013187, BGIOSGA013191, BGIOSGA013194, BGIOSGA013202, BGIOSGA013203, BGIOSGA013206, BGIOSGA013207,
BGIOSGA013211, BGIOSGA013212, BGIOSGA013215, BGIOSGA013217, BGIOSGA013222, BGIOSGA013226, BGIOSGA013227, BGIOSGA013228, BGIOSGA013235, BGIOSGA013242, BGIOSGA013243, BGIOSGA013246, BGIOSGA013247, BGIOSGA013249, BGIOSGA013250, BGIOSGA013252, BGIOSGA013253, BGIOSGA013263, BGIOSGA013264, BGIOSGA013265, BGIOSGA013269, BGIOSGA013271, BGIOSGA013274, BGIOSGA013275, BGIOSGA013276,
BGIOSGA013277, BGIOSGA013280, BGIOSGA013281, BGIOSGA013284, BGIOSGA013285, BGIOSGA013287, BGIOSGA013288, BGIOSGA013290, BGIOSGA013291, BGIOSGA013292, BGIOSGA013294, BGIOSGA013296, BGIOSGA013297, BGIOSGA013304, BGIOSGA013305, BGIOSGA013310, BGIOSGA013311, BGIOSGA013312, BGIOSGA013313, BGIOSGA013325, BGIOSGA013328, BGIOSGA013329, BGIOSGA013331, BGIOSGA013335, BGIOSGA013339,
BGIOSGA013343, BGIOSGA013345, BGIOSGA013347, BGIOSGA013348, BGIOSGA013350, BGIOSGA013352, BGIOSGA013355, BGIOSGA013359, BGIOSGA013361, BGIOSGA013363, BGIOSGA013366, BGIOSGA013367, BGIOSGA013372, BGIOSGA013377, BGIOSGA013378, BGIOSGA013383, BGIOSGA013387, BGIOSGA013388, BGIOSGA013389, BGIOSGA013390, BGIOSGA013397, BGIOSGA013398, BGIOSGA013399, BGIOSGA013400, BGIOSGA013401,
BGIOSGA013404, BGIOSGA013411, BGIOSGA013412, BGIOSGA013413, BGIOSGA013417, BGIOSGA013419, BGIOSGA013420, BGIOSGA013421, BGIOSGA013430, BGIOSGA013432, BGIOSGA013434, BGIOSGA013435, BGIOSGA013438, BGIOSGA013439, BGIOSGA013440, BGIOSGA013442, BGIOSGA013444, BGIOSGA013447, BGIOSGA013451, BGIOSGA013452, BGIOSGA013457, BGIOSGA013458, BGIOSGA013459, BGIOSGA013461, BGIOSGA013462,
BGIOSGA013463, BGIOSGA013466, BGIOSGA013476, BGIOSGA013477, BGIOSGA013478, BGIOSGA013481, BGIOSGA013483, BGIOSGA013484, BGIOSGA013487, BGIOSGA013491, BGIOSGA013494, BGIOSGA013495, BGIOSGA013496, BGIOSGA013498, BGIOSGA013499, BGIOSGA013501, BGIOSGA013504, BGIOSGA013517, BGIOSGA013521, BGIOSGA013522, BGIOSGA013523, BGIOSGA013524, BGIOSGA013526, BGIOSGA013527, BGIOSGA013528,
BGIOSGA013530, BGIOSGA013531, BGIOSGA013532, BGIOSGA013537, BGIOSGA013539, BGIOSGA013541, BGIOSGA013544, BGIOSGA013549, BGIOSGA013557, BGIOSGA013558, BGIOSGA013559, BGIOSGA013560, BGIOSGA013561, BGIOSGA013563, BGIOSGA013564, BGIOSGA013565, BGIOSGA013566, BGIOSGA013567, BGIOSGA013572, BGIOSGA013573, BGIOSGA013574, BGIOSGA013575, BGIOSGA013577, BGIOSGA013581, BGIOSGA013584,
BGIOSGA013585, BGIOSGA013586, BGIOSGA013587, BGIOSGA013589, BGIOSGA013594, BGIOSGA013596, BGIOSGA013598, BGIOSGA013599, BGIOSGA013603, BGIOSGA013605, BGIOSGA013607, BGIOSGA013608, BGIOSGA013609, BGIOSGA013611, BGIOSGA013613, BGIOSGA013617, BGIOSGA013619, BGIOSGA013620, BGIOSGA013622, BGIOSGA013623, BGIOSGA013627, BGIOSGA013630, BGIOSGA013631, BGIOSGA013633, BGIOSGA013634,
BGIOSGA013636, BGIOSGA013640, BGIOSGA013641, BGIOSGA013645, BGIOSGA013646, BGIOSGA013647, BGIOSGA013648, BGIOSGA013649, BGIOSGA013652, BGIOSGA013660, BGIOSGA013661, BGIOSGA013663, BGIOSGA013666, BGIOSGA013671, BGIOSGA013673, BGIOSGA013674, BGIOSGA013675, BGIOSGA013677, BGIOSGA013679, BGIOSGA013681, BGIOSGA013684, BGIOSGA013685, BGIOSGA013688, BGIOSGA013689, BGIOSGA013690,
BGIOSGA013693, BGIOSGA013694, BGIOSGA013699, BGIOSGA013700, BGIOSGA013701, BGIOSGA013703, BGIOSGA013706, BGIOSGA013709, BGIOSGA013712, BGIOSGA013717, BGIOSGA013719, BGIOSGA013720, BGIOSGA013722, BGIOSGA013723, BGIOSGA013727, BGIOSGA013728, BGIOSGA013730, BGIOSGA013733, BGIOSGA013734, BGIOSGA013741, BGIOSGA013742, BGIOSGA013744, BGIOSGA013745, BGIOSGA013746, BGIOSGA013748,
BGIOSGA013749, BGIOSGA013750, BGIOSGA013756, BGIOSGA013757, BGIOSGA013758, BGIOSGA013759, BGIOSGA013764, BGIOSGA013767, BGIOSGA013772, BGIOSGA013774, BGIOSGA013776, BGIOSGA013780, BGIOSGA013781, BGIOSGA013782, BGIOSGA013785, BGIOSGA013787, BGIOSGA013788, BGIOSGA013789, BGIOSGA013790, BGIOSGA013791, BGIOSGA013793, BGIOSGA013794, BGIOSGA013795, BGIOSGA013796, BGIOSGA013797,
BGIOSGA013798, BGIOSGA013799, BGIOSGA013800, BGIOSGA013801, BGIOSGA013802, BGIOSGA013813, BGIOSGA013817, BGIOSGA013818, BGIOSGA013821, BGIOSGA013823, BGIOSGA013825, BGIOSGA013826, BGIOSGA013829, BGIOSGA013830, BGIOSGA013831, BGIOSGA013834, BGIOSGA013835, BGIOSGA013836, BGIOSGA013837, BGIOSGA013838, BGIOSGA013841, BGIOSGA013843, BGIOSGA013846, BGIOSGA013848, BGIOSGA013849,
BGIOSGA013850, BGIOSGA013851, BGIOSGA013852, BGIOSGA013853, BGIOSGA013854, BGIOSGA013855, BGIOSGA013856, BGIOSGA013857, BGIOSGA013860, BGIOSGA013862, BGIOSGA013864, BGIOSGA013865, BGIOSGA013867, BGIOSGA013868, BGIOSGA013869, BGIOSGA013870, BGIOSGA013876, BGIOSGA013877, BGIOSGA013878, BGIOSGA013879, BGIOSGA013881, BGIOSGA013884, BGIOSGA013888, BGIOSGA013893, BGIOSGA013897,
BGIOSGA013898, BGIOSGA013902, BGIOSGA013903, BGIOSGA013904, BGIOSGA013905, BGIOSGA013906, BGIOSGA013912, BGIOSGA013914, BGIOSGA013915, BGIOSGA013916, BGIOSGA013917, BGIOSGA013918, BGIOSGA013920, BGIOSGA013922, BGIOSGA013923, BGIOSGA013924, BGIOSGA013925, BGIOSGA013933, BGIOSGA013936, BGIOSGA013940, BGIOSGA013943, BGIOSGA013949, BGIOSGA013950, BGIOSGA013952, BGIOSGA013954,
BGIOSGA013955, BGIOSGA013956, BGIOSGA013959, BGIOSGA013962, BGIOSGA013963, BGIOSGA013969, BGIOSGA013970, BGIOSGA013973, BGIOSGA013974, BGIOSGA013978, BGIOSGA013982, BGIOSGA013983, BGIOSGA013984, BGIOSGA013986, BGIOSGA013988, BGIOSGA013991, BGIOSGA013993, BGIOSGA013996, BGIOSGA013997, BGIOSGA014000, BGIOSGA014001, BGIOSGA014007, BGIOSGA014015, BGIOSGA014016, BGIOSGA014019,
BGIOSGA014022, BGIOSGA014029, BGIOSGA014031, BGIOSGA014032, BGIOSGA014035, BGIOSGA014036, BGIOSGA014043, BGIOSGA014045, BGIOSGA014046, BGIOSGA014047, BGIOSGA014049, BGIOSGA014050, BGIOSGA014051, BGIOSGA014056, BGIOSGA014057, BGIOSGA014060, BGIOSGA014062, BGIOSGA014065, BGIOSGA014066, BGIOSGA014067, BGIOSGA014070, BGIOSGA014072, BGIOSGA014074, BGIOSGA014077, BGIOSGA014078,
BGIOSGA014080, BGIOSGA014081, BGIOSGA014085, BGIOSGA014086, BGIOSGA014087, BGIOSGA014089, BGIOSGA014092, BGIOSGA014093, BGIOSGA014094, BGIOSGA014095, BGIOSGA014096, BGIOSGA014097, BGIOSGA014098, BGIOSGA014100, BGIOSGA014101, BGIOSGA014103, BGIOSGA014105, BGIOSGA014107, BGIOSGA014108, BGIOSGA014109, BGIOSGA014113, BGIOSGA014119, BGIOSGA014120, BGIOSGA014122, BGIOSGA014123,
BGIOSGA014124, BGIOSGA014127, BGIOSGA014128, BGIOSGA014129, BGIOSGA014132, BGIOSGA014133, BGIOSGA014134, BGIOSGA014135, BGIOSGA014136, BGIOSGA014137, BGIOSGA014144, BGIOSGA014145, BGIOSGA014146, BGIOSGA014149, BGIOSGA014151, BGIOSGA014165, BGIOSGA014167, BGIOSGA014168, BGIOSGA014169, BGIOSGA014170, BGIOSGA014171, BGIOSGA014172, BGIOSGA014178, BGIOSGA014179, BGIOSGA014180,
BGIOSGA014181, BGIOSGA014182, BGIOSGA014184, BGIOSGA014185, BGIOSGA014188, BGIOSGA014189, BGIOSGA014190, BGIOSGA014191, BGIOSGA014197, BGIOSGA014198, BGIOSGA014199, BGIOSGA014200, BGIOSGA014202, BGIOSGA014206, BGIOSGA014208, BGIOSGA014209, BGIOSGA014211, BGIOSGA014214, BGIOSGA014216, BGIOSGA014220, BGIOSGA014221, BGIOSGA014222, BGIOSGA014229, BGIOSGA014233, BGIOSGA014235,
BGIOSGA014236, BGIOSGA014241, BGIOSGA014242, BGIOSGA014243, BGIOSGA014245, BGIOSGA014250, BGIOSGA014251, BGIOSGA014252, BGIOSGA014255, BGIOSGA014257, BGIOSGA014260, BGIOSGA014263, BGIOSGA014267, BGIOSGA014268, BGIOSGA014269, BGIOSGA014272, BGIOSGA014279, BGIOSGA014280, BGIOSGA014297, BGIOSGA014298, BGIOSGA014299, BGIOSGA014303, BGIOSGA014308, BGIOSGA014311, BGIOSGA014312,
BGIOSGA014315, BGIOSGA014320, BGIOSGA014322, BGIOSGA014332, BGIOSGA014333, BGIOSGA014335, BGIOSGA014336, BGIOSGA014341, BGIOSGA014342, BGIOSGA014347, BGIOSGA014349, BGIOSGA014350, BGIOSGA014351, BGIOSGA014358, BGIOSGA014362, BGIOSGA014365, BGIOSGA014368, BGIOSGA014374, BGIOSGA014375, BGIOSGA014377, BGIOSGA014379, BGIOSGA014383, BGIOSGA014384, BGIOSGA014388, BGIOSGA014396,
BGIOSGA014398, BGIOSGA014399, BGIOSGA014404, BGIOSGA014409, BGIOSGA014410, BGIOSGA014412, BGIOSGA014415, BGIOSGA014422, BGIOSGA014423, BGIOSGA014428, BGIOSGA014432, BGIOSGA014433, BGIOSGA014440, BGIOSGA014445, BGIOSGA014446, BGIOSGA014456, BGIOSGA014457, BGIOSGA014458, BGIOSGA014463, BGIOSGA014468, BGIOSGA014470, BGIOSGA014471, BGIOSGA014473, BGIOSGA014474, BGIOSGA014476
